Nicotinate and nicotinamide metabolism - Francisella tularensis subsp. novicida U112
KEGG pathway ftx00760
Organism: Francisella tularensis subsp. novicida U112 (Prokaryotes > Bacteria > other Gammaproteobacteria > Francisella)
Genes are placed on KEGG's reference pathway by orthology. The organism may not use every step.
Class: Metabolism > Metabolism of cofactors and vitamins

[NAD biosynthesis, aspartate => quinolinate => NAD (module M00115, partly present)]
1. L-Aspartate => Iminoaspartate. L-Aspartate + Oxygen <=> Iminoaspartate + Hydrogen peroxide (R00481, EC 1.4.3.16). Catalysed by L-aspartate oxidase: nadB (AW25_1330).
2. Iminoaspartate => Quinolinate. Quinolinate + 2 H2O + Orthophosphate <=> Iminoaspartate + Glycerone phosphate (R04292, EC 2.5.1.72). Catalysed by quinolinate synthase: nadA (AW25_1332).
3. Quinolinate => Nicotinate D-ribonucleotide. Nicotinate D-ribonucleotide + Diphosphate + CO2 <=> Quinolinate + 5-Phospho-alpha-D-ribose 1-diphosphate (R03348, EC 2.4.2.19). Catalysed by nicotinate-nucleotide pyrophosphorylase (carboxylating): nadC (AW25_1331).
4. Nicotinate D-ribonucleotide <=> Deamino-NAD+. ATP + Nicotinate D-ribonucleotide <=> Diphosphate + Deamino-NAD+ (R03005, EC 2.7.7.1). Catalysed by bifunctional NMN adenylyltransferase/nudix hydrolase: AW25_1546.
5. Deamino-NAD+ => NAD+. ATP + Deamino-NAD+ + Ammonia <=> AMP + Diphosphate + NAD+ (R00189, EC 6.3.1.5). Catalysed by NAD+ synthase: nadE (AW25_728).

[Further reactions]
* Succinate semialdehyde => Succinate. Succinate semialdehyde + NAD+ + H2O <=> Succinate + NADH + H+ (R00713, EC 1.2.1.16). Catalysed by succinate-semialdehyde dehydrogenase / glutarate-semialdehyde dehydrogenase: AW25_73.
* Succinate semialdehyde => Succinate. Succinate semialdehyde + NADP+ + H2O <=> Succinate + NADPH + H+ (R00714, EC 1.2.1.16, 1.2.1.79). Catalysed by succinate-semialdehyde dehydrogenase / glutarate-semialdehyde dehydrogenase: AW25_73.
* Nicotinate D-ribonucleoside <=> Nicotinate. Nicotinate D-ribonucleoside + Orthophosphate <=> Nicotinate + alpha-D-Ribose 1-phosphate + H+ (R02295, EC 2.4.2.1). Catalysed by purine-nucleoside phosphorylase: deoD (AW25_1355).
* Nicotinamide D-ribonucleotide <=> NAD+. ATP + Nicotinamide D-ribonucleotide <=> Diphosphate + NAD+ (R00137, EC 2.7.7.1). Catalysed by bifunctional NMN adenylyltransferase/nudix hydrolase: AW25_1546.
* NAD+ => NADP+. ATP + NAD+ <=> ADP + NADP+ (R00104, EC 2.7.1.23). Catalysed by NAD+ kinase: AW25_601.
* NAD+ <=> NADP+. NADPH + NAD+ <=> NADP+ + NADH (R00112, EC 1.6.1.1). Catalysed by NAD(P) transhydrogenase: AW25_1010.
* Nicotinamide D-ribonucleotide <=> Nicotinamide. Nicotinamide D-ribonucleotide + Diphosphate <=> Nicotinamide + 5-Phospho-alpha-D-ribose 1-diphosphate (R01271, EC 2.4.2.12). Catalysed by nicotinamide phosphoribosyltransferase: AW25_558.
* Nicotinamide-beta-riboside <=> Nicotinamide. Nicotinamide-beta-riboside + Orthophosphate <=> Nicotinamide + alpha-D-Ribose 1-phosphate (R02294, EC 2.4.2.1). Catalysed by purine-nucleoside phosphorylase: deoD.
